Bile acid biosynthesis in Mandrillus leucophaeus

Class: Lipid metabolism. Proteins placed by automatic annotation (unreviewed entries).

Member: cholesterol 7alpha-monooxygenase (EC 1.14.14.23). Genes: CYP7A1 (A0A2K5Z3M4)
  cholesterol + reduced [NADPH--hemoprotein reductase] + O2 = 7alpha-hydroxycholesterol + oxidized [NADPH--hemoprotein reductase] + H2O + H(+) [RHEA:21812]
